Organism: Malus domestica
Source: MapMan bin assignment (PLAZA 5.0)

Initiation complex (13):
MD01G1001900, MD01G1091000, MD01G1113800, MD01G1231700, MD02G1163200, MD04G1049500, MD04G1136900, MD07G1161200, MD07G1181900, MD07G1303800, MD12G1151100, MD13G1257100, MD15G1276200

Nucleation complexes (12):
MD07G1058300, MD13G1209100, MD00G1113200, MD13G1093900, MD04G1010600, MD16G1211000, MD07G1148700, MD16G1095200, MD02G1262100, MD01G1079900, MD08G1174500, MD15G1361100

Phagophore expansion (78):
MD00G1034000, MD00G1055200, MD00G1114800, MD01G1050500, MD01G1065100, MD01G1158200, MD01G1171900, MD02G1111500, MD02G1210100, MD02G1218100, MD03G1126000, MD03G1199200, MD03G1212200, MD03G1240400, MD03G1272800, MD03G1283100, MD04G1066700, MD04G1095300, MD04G1095400, MD04G1202000, MD04G1212000, MD05G1079500, MD05G1153700, MD05G1199600, MD05G1302300,
MD05G1345400, MD05G1347700, MD06G1061100, MD06G1073600, MD06G1161200, MD06G1165900, MD06G1166000, MD07G1000400, MD07G1099000, MD07G1099100, MD07G1116100, MD07G1135300, MD07G1226900, MD07G1238000, MD08G1242300, MD09G1183900, MD09G1239700, MD09G1264900, MD09G1293100, MD10G1093800, MD10G1185900, MD10G1281000, MD10G1281200, MD10G1300700, MD10G1319000,
MD10G1319100, MD10G1322100, MD11G1216100, MD11G1227300, MD11G1259700, MD11G1293800, MD11G1303400, MD12G1152200, MD12G1215700, MD12G1215800, MD12G1215900, MD12G1216000, MD12G1226700, MD13G1012500, MD13G1141800, MD13G1142000, MD13G1142400, MD14G1045100, MD14G1166400, MD14G1171800, MD15G1229100, MD15G1436000, MD16G1009200, MD16G1138400, MD16G1251800,
MD16G1259300, MD17G1097800, MD17G1232800

MapMan bin: Protein homeostasis > autophagy
Identifier: 19.3
Parent bin: Protein homeostasis
Child terms with annotated genes: Protein homeostasis > autophagy > initiation complex (13); Protein homeostasis > autophagy > nucleation complexes (12); Protein homeostasis > autophagy > phagophore expansion (78)
